Molybdopterin biosynthesis in Georhizobium profundi WS11

Genome GCF_003952725.1 (Alphaproteobacteria); 12 of 12 orthologous groups present.

- ModA, ABC-type molybdate transport system, periplasmic component (COG0725): D5400_RS09355 (WP_205665547.1, 261 aa)
- ModB, ABC-type molybdate transport system, permease component (COG4149): D5400_RS09360 (WP_126009770.1, 229 aa)
- ModC, ABC-type molybdate transport system, ATPase component (COG4148): D5400_RS09365 (WP_126009771.1, 370 aa)
- MoaA, GTP 3',8-cyclase MoaA (COG2896; EC 4.1.99.22): D5400_RS12295 (WP_126013187.1, 329 aa)
- MoaC, Molybdenum cofactor biosynthesis enzyme MoaC (COG0315; EC 4.6.1.17): D5400_RS13405 (WP_126010473.1, 167 aa)
- MoaE, Molybdopterin synthase catalytic subunit MoaE (COG0314; EC 2.8.1.12): D5400_RS15065 (WP_126010758.1, 159 aa)
- MoaD, Molybdopterin synthase sulfur carrier subunit MoaD (COG1977; EC 2.8.1.12): D5400_RS08045 (WP_126009342.1, 95 aa), D5400_RS15060 (WP_126010757.1, 85 aa)
- MobA, Molybdopterin-guanine dinucleotide biosynthesis protein A (COG0746; EC 2.7.7.77): D5400_RS10630 (WP_126009998.1, 215 aa)
- MobB, Molybdopterin-guanine dinucleotide biosynthesis adapter protein (COG1763): D5400_RS10625 (WP_126009997.1, 178 aa)
- ThiF, Molybdopterin biosynthesis adenylyltransferase (COG0476; EC 2.7.7.80): D5400_RS00020 (WP_126006423.1, 257 aa)
- MoeA, Molybdopterin Mo-transferase (COG0303; EC 2.10.1.1): D5400_RS10620 (WP_126009996.1, 428 aa), D5400_RS11195 (WP_126010094.1, 538 aa), D5400_RS13410 (WP_126010474.1, 405 aa)
- MoaB, Molybdopterin adenylyltransferase MoaB/MogA (COG0521; EC 2.7.7.75): D5400_RS17400 (WP_126011169.1, 188 aa)
